Organism: Leptocoma aspasia. Proteins placed by automatic annotation (unreviewed entries).

Other members. Genes: Cyp17a1 (LEPASP_R09073, A0A7L0URW8)

Pathway: steroid biosynthesis (lipid metabolism) in Leptocoma aspasia.
